Organism: Oryza brachyantha
Source: PlantRegMap
Method: promoter motif matches that lie in conserved elements or pass the FunTFBS conservation filter

Targets with a functional binding site (FunTFBS) (31):
EPlOBRG00000001587, OB01G12580, OB01G13540, OB01G29150, OB01G36110, OB01G43490, OB02G17750, OB02G18970, OB02G19330, OB02G35830, OB02G36720, OB02G40190, OB03G16530, OB03G30080, OB03G44360, OB05G23870, OB06G13750, OB06G16550, OB06G24610, OB06G27610, OB06G32990, OB07G10920, OB07G13560, OB07G13940, OB07G24230,
OB08G21940, OB09G22710, OB09G24480, OB10G17150, OB10G19990, OB11G21640

Targets with a motif in a conserved element (180):
OB02G24350, OB07G25600, OB07G26660, OB03G47180, OB06G27440, OB03G15830, OB09G25530, OB02G43660, OB10G11710, OB09G18480, OB01G53640, OB03G41050, OB01G38830, OB02G13040, OB08G12190, OB04G20210, OB04G27380, OB07G23610, OB02G35970, OB09G24660, OB01G45160, OB03G33360, OB03G35970, OB08G21580, OB03G13300,
OB09G14870, OB09G16560, OB05G26820, OB11G22040, OB05G17660, OB03G24820, OB02G34070, OB03G45220, OB08G12050, OB10G22280, OB01G50730, OB06G27530, OB05G18390, OB01G44310, OB05G29720, OB04G29840, OB07G27470, OB08G19770, OB06G19450, OB01G16280, OB02G10280, OB07G20910, OB08G11570, OB03G47420, OB12G26680,
OB03G14630, OB01G26120, OB05G24920, OB05G27340, OB06G32460, OB05G14410, OB01G35270, OB07G19240, OB07G17030, OB09G19290, OB05G14670, OB02G30240, OB08G26050, OB05G28770, OB10G14650, OB01G54700, OB01G16360, OB07G28620, OB03G45830, OB03G19300, OB05G30520, OB04G26400, OB01G29090, OB01G29630, OB05G32210,
OB06G16170, OB0040G10010, OB02G32950, OB03G30100, OB06G21450, OB02G23150, OB03G24710, OB03G32040, OB08G22820, OB01G13350, OB01G46970, OB01G18820, OB02G13280, OB01G44830, OB09G15970, OB02G18030, OB01G46190, OB08G21340, OB01G39890, OB08G27140, OB01G15260, OB09G11750, OB09G14090, OB02G15130, OB03G23340,
OB04G34510, OB09G19280, OB03G43640, OB01G39880, OB02G28440, OB07G27340, OB11G10020, OB02G34690, OB04G26910, EPlOBRG00000001032, OB11G24910, OB03G16310, OB01G29600, OB12G22570, OB02G35430, EPlOBRG00000000988, OB03G47170, OB07G25550, OB10G23010, EPlOBRG00000001653, OB03G13090, OB01G45180, OB01G18000, OB03G11510, OB06G23940,
OB04G25350, OB03G47480, OB11G21070, OB05G15010, OB08G25020, OB04G30500, OB0049G10020, OB12G18410, OB11G11790, OB04G21610, OB07G19490, OB10G23020, OB04G28210, OB01G54690, OB06G33130, OB01G32170, OB05G33280, OB09G21030, OB01G46140, OB12G12310, OB05G20720, OB03G42300, OB01G29960, OB12G26220, OB01G21460,
OB03G13970, OB12G12110, OB01G36530, OB02G28450, OB07G31090, OB10G17400, OB07G28230, OB08G22780, OB01G45870, OB01G31020, OB04G12090, OB06G31780, OB01G26610, OB10G26480, OB07G19250, OB03G21030, OB01G38110, OB04G30590, OB04G36420, OB08G30260, OB01G10910, OB04G25650, OB06G11870, OB05G33530, OB07G28140,
OB07G11040, OB10G24240, OB01G36070, OB01G35610, OB03G21220

Regulon: OB02G17160 targets
